TRNA-queuosine biosynthesis in Deinococcus gobiensis I-0

Class: tRNA modification. Proteins placed by automatic annotation (unreviewed entries).

Member: preQ1 synthase (EC 1.7.1.13). Genes: queF (DGo_CA2703, H8GTZ0)
  7-aminomethyl-7-carbaguanine + 2 NADP(+) = 7-cyano-7-carbaguanine + 2 NADPH + 3 H(+) [RHEA:13409]
Member: tRNA-guanosine(34) preQ1 transglycosylase (EC 2.4.2.29). Genes: tgt (DGo_CA0110, H8GST1)
  7-aminomethyl-7-carbaguanine + guanosine(34) in tRNA = 7-aminomethyl-7-carbaguanosine(34) in tRNA + guanine [RHEA:24104]
